Glycogen biosynthesis in Frigoriflavimonas asaccharolytica

Class: Glycan biosynthesis. Proteins placed by automatic annotation (unreviewed entries).

Member: starch synthase (EC 2.4.1.21). Genes: glgA (HNQ03_001830, A0A8J8G8P8)
  [(1->4)-alpha-D-glucosyl](n) + ADP-alpha-D-glucose = [(1->4)-alpha-D-glucosyl](n+1) + ADP + H(+) [RHEA:18189]
Other members. Genes: glgB (HNQ03_001829, A0A8J8KBM9)
